Organism: Physcomitrella patens
Source: PlantRegMap (part 1 of 2)
Method: promoter scan with the factor's binding motif, no further support

Genes with the motif in their promoter (2660):
Pp3c10_10680, Pp3c10_10690, Pp3c10_11880, Pp3c10_12760, Pp3c10_12910, Pp3c10_13192, Pp3c10_13900, Pp3c10_14800, Pp3c10_14810, Pp3c10_14840, Pp3c10_15180, Pp3c10_15570, Pp3c10_15820, Pp3c10_15879, Pp3c10_15958, Pp3c10_16000, Pp3c10_16010, Pp3c10_16118, Pp3c10_16280, Pp3c10_16370, Pp3c10_17250, Pp3c10_17420, Pp3c10_17500, Pp3c10_17680, Pp3c10_17980,
Pp3c10_18970, Pp3c10_19360, Pp3c10_19650, Pp3c10_20150, Pp3c10_20230, Pp3c10_20260, Pp3c10_20470, Pp3c10_20900, Pp3c10_2110, Pp3c10_22510, Pp3c10_22719, Pp3c10_22789, Pp3c10_22840, Pp3c10_22842, Pp3c10_2300, Pp3c10_23110, Pp3c10_2350, Pp3c10_24110, Pp3c10_2420, Pp3c10_24220, Pp3c10_24230, Pp3c10_24550, Pp3c10_24580, Pp3c10_2480, Pp3c10_24900,
Pp3c10_25720, Pp3c10_25790, Pp3c10_25890, Pp3c10_2690, Pp3c10_2700, Pp3c10_2820, Pp3c10_3470, Pp3c10_3550, Pp3c10_3630, Pp3c10_3690, Pp3c10_370, Pp3c10_3790, Pp3c10_3960, Pp3c10_4010, Pp3c10_4160, Pp3c10_4190, Pp3c10_4299, Pp3c10_4330, Pp3c10_4400, Pp3c10_4820, Pp3c10_5160, Pp3c10_5570, Pp3c10_6100, Pp3c10_6380, Pp3c10_6570,
Pp3c10_6730, Pp3c10_6770, Pp3c10_6900, Pp3c10_6930, Pp3c10_6980, Pp3c10_7010, Pp3c10_7230, Pp3c10_7480, Pp3c10_7510, Pp3c10_7581, Pp3c10_7720, Pp3c10_90, Pp3c10_9100, Pp3c10_9503, Pp3c10_9630, Pp3c10_970, Pp3c10_9920, Pp3c11_10500, Pp3c11_10950, Pp3c11_11290, Pp3c11_11440, Pp3c11_11830, Pp3c11_11990, Pp3c11_1200, Pp3c11_12080,
Pp3c11_12190, Pp3c11_12200, Pp3c11_12220, Pp3c11_12260, Pp3c11_1240, Pp3c11_12910, Pp3c11_13110, Pp3c11_13140, Pp3c11_13350, Pp3c11_13630, Pp3c11_14750, Pp3c11_15050, Pp3c11_15290, Pp3c11_15420, Pp3c11_15520, Pp3c11_1560, Pp3c11_15670, Pp3c11_15680, Pp3c11_16130, Pp3c11_16960, Pp3c11_17080, Pp3c11_17182, Pp3c11_17190, Pp3c11_17210, Pp3c11_17560,
Pp3c11_17710, Pp3c11_17900, Pp3c11_17930, Pp3c11_17980, Pp3c11_18190, Pp3c11_18280, Pp3c11_18310, Pp3c11_18326, Pp3c11_18380, Pp3c11_18830, Pp3c11_18840, Pp3c11_19210, Pp3c11_19270, Pp3c11_19460, Pp3c11_19990, Pp3c11_20000, Pp3c11_20440, Pp3c11_20710, Pp3c11_21000, Pp3c11_21050, Pp3c11_21120, Pp3c11_21230, Pp3c11_21375, Pp3c11_21500, Pp3c11_21510,
Pp3c11_2160, Pp3c11_21690, Pp3c11_2170, Pp3c11_21800, Pp3c11_21930, Pp3c11_22580, Pp3c11_22860, Pp3c11_23073, Pp3c11_23204, Pp3c11_23280, Pp3c11_2330, Pp3c11_2350, Pp3c11_23570, Pp3c11_23580, Pp3c11_23749, Pp3c11_23800, Pp3c11_23810, Pp3c11_24013, Pp3c11_24060, Pp3c11_24160, Pp3c11_24630, Pp3c11_24740, Pp3c11_25100, Pp3c11_25102, Pp3c11_25550,
Pp3c11_25670, Pp3c11_25690, Pp3c11_25830, Pp3c11_26110, Pp3c11_26530, Pp3c11_26740, Pp3c11_26750, Pp3c11_26800, Pp3c11_3090, Pp3c11_3260, Pp3c11_3310, Pp3c11_3360, Pp3c11_3680, Pp3c11_3720, Pp3c11_3770, Pp3c11_3780, Pp3c11_3940, Pp3c11_3960, Pp3c11_4100, Pp3c11_4130, Pp3c11_4670, Pp3c11_5110, Pp3c11_5280, Pp3c11_5720, Pp3c11_580,
Pp3c11_5850, Pp3c11_6080, Pp3c11_6460, Pp3c11_6880, Pp3c11_700, Pp3c11_7150, Pp3c11_7880, Pp3c11_8170, Pp3c11_8200, Pp3c11_8270, Pp3c11_8491, Pp3c11_8560, Pp3c11_8570, Pp3c11_8680, Pp3c11_8730, Pp3c11_8980, Pp3c11_9310, Pp3c12_10, Pp3c12_10320, Pp3c12_11070, Pp3c12_11230, Pp3c12_11309, Pp3c12_11380, Pp3c12_11400, Pp3c12_11600,
Pp3c12_11700, Pp3c12_12140, Pp3c12_12300, Pp3c12_12310, Pp3c12_12460, Pp3c12_12950, Pp3c12_13780, Pp3c12_13790, Pp3c12_13800, Pp3c12_13830, Pp3c12_13900, Pp3c12_13941, Pp3c12_13990, Pp3c12_14130, Pp3c12_14230, Pp3c12_14430, Pp3c12_14500, Pp3c12_14560, Pp3c12_14730, Pp3c12_15080, Pp3c12_1510, Pp3c12_15180, Pp3c12_1580, Pp3c12_1640, Pp3c12_16420,
Pp3c12_16900, Pp3c12_17261, Pp3c12_17350, Pp3c12_17400, Pp3c12_17600, Pp3c12_17760, Pp3c12_18000, Pp3c12_18130, Pp3c12_18460, Pp3c12_18750, Pp3c12_18890, Pp3c12_18990, Pp3c12_19130, Pp3c12_19450, Pp3c12_20040, Pp3c12_20100, Pp3c12_20761, Pp3c12_21030, Pp3c12_21460, Pp3c12_21929, Pp3c12_2220, Pp3c12_22280, Pp3c12_22290, Pp3c12_22640, Pp3c12_22660,
Pp3c12_22750, Pp3c12_22890, Pp3c12_22920, Pp3c12_23220, Pp3c12_23350, Pp3c12_23390, Pp3c12_23410, Pp3c12_23540, Pp3c12_23570, Pp3c12_23780, Pp3c12_24000, Pp3c12_24110, Pp3c12_24670, Pp3c12_24970, Pp3c12_25000, Pp3c12_25060, Pp3c12_25260, Pp3c12_2540, Pp3c12_25810, Pp3c12_2860, Pp3c12_3300, Pp3c12_3460, Pp3c12_4010, Pp3c12_4180, Pp3c12_4290,
Pp3c12_4560, Pp3c12_4597, Pp3c12_4720, Pp3c12_4750, Pp3c12_5050, Pp3c12_5080, Pp3c12_5590, Pp3c12_560, Pp3c12_5600, Pp3c12_5860, Pp3c12_5910, Pp3c12_5931, Pp3c12_6090, Pp3c12_6780, Pp3c12_7659, Pp3c12_8292, Pp3c12_8330, Pp3c12_8350, Pp3c12_8770, Pp3c12_9430, Pp3c12_9934, Pp3c13_10330, Pp3c13_10420, Pp3c13_10531, Pp3c13_10810,
Pp3c13_10960, Pp3c13_11270, Pp3c13_11540, Pp3c13_12320, Pp3c13_12420, Pp3c13_1250, Pp3c13_12560, Pp3c13_12649, Pp3c13_13560, Pp3c13_13800, Pp3c13_13960, Pp3c13_14270, Pp3c13_14280, Pp3c13_14620, Pp3c13_14700, Pp3c13_14790, Pp3c13_14940, Pp3c13_15081, Pp3c13_15340, Pp3c13_15610, Pp3c13_15736, Pp3c13_15760, Pp3c13_16620, Pp3c13_16700, Pp3c13_17250,
Pp3c13_17460, Pp3c13_17860, Pp3c13_18730, Pp3c13_18780, Pp3c13_18810, Pp3c13_19570, Pp3c13_19630, Pp3c13_19850, Pp3c13_20020, Pp3c13_20160, Pp3c13_2080, Pp3c13_21470, Pp3c13_21730, Pp3c13_21939, Pp3c13_22260, Pp3c13_2310, Pp3c13_23580, Pp3c13_23590, Pp3c13_23600, Pp3c13_2490, Pp3c13_2730, Pp3c13_2810, Pp3c13_3240, Pp3c13_3830, Pp3c13_3880,
Pp3c13_4050, Pp3c13_4170, Pp3c13_4210, Pp3c13_4220, Pp3c13_4310, Pp3c13_5280, Pp3c13_5730, Pp3c13_5870, Pp3c13_6150, Pp3c13_6290, Pp3c13_6620, Pp3c13_7030, Pp3c13_7360, Pp3c13_7370, Pp3c13_7500, Pp3c13_8030, Pp3c13_8320, Pp3c13_8770, Pp3c13_9880, Pp3c14_10180, Pp3c14_10250, Pp3c14_10860, Pp3c14_11260, Pp3c14_11390, Pp3c14_11467,
Pp3c14_11720, Pp3c14_11840, Pp3c14_11920, Pp3c14_12030, Pp3c14_12090, Pp3c14_12100, Pp3c14_12527, Pp3c14_12590, Pp3c14_12830, Pp3c14_13110, Pp3c14_13150, Pp3c14_13470, Pp3c14_13490, Pp3c14_14050, Pp3c14_14230, Pp3c14_14470, Pp3c14_14670, Pp3c14_14690, Pp3c14_15017, Pp3c14_15070, Pp3c14_1530, Pp3c14_1540, Pp3c14_15600, Pp3c14_15830, Pp3c14_1610,
Pp3c14_16130, Pp3c14_16140, Pp3c14_16170, Pp3c14_1640, Pp3c14_16636, Pp3c14_16820, Pp3c14_16890, Pp3c14_17020, Pp3c14_180, Pp3c14_18120, Pp3c14_18760, Pp3c14_18770, Pp3c14_1880, Pp3c14_19810, Pp3c14_20020, Pp3c14_20050, Pp3c14_20080, Pp3c14_20430, Pp3c14_20680, Pp3c14_20760, Pp3c14_20782, Pp3c14_20800, Pp3c14_210, Pp3c14_21120, Pp3c14_21480,
Pp3c14_21880, Pp3c14_22080, Pp3c14_22725, Pp3c14_2280, Pp3c14_22850, Pp3c14_2320, Pp3c14_23260, Pp3c14_23360, Pp3c14_23370, Pp3c14_23640, Pp3c14_23690, Pp3c14_23810, Pp3c14_24440, Pp3c14_2470, Pp3c14_25510, Pp3c14_25560, Pp3c14_26080, Pp3c14_26460, Pp3c14_26462, Pp3c14_26580, Pp3c14_26620, Pp3c14_26700, Pp3c14_2680, Pp3c14_2840, Pp3c14_3070,
Pp3c14_3240, Pp3c14_3670, Pp3c14_3760, Pp3c14_4040, Pp3c14_4310, Pp3c14_4440, Pp3c14_4491, Pp3c14_5190, Pp3c14_5410, Pp3c14_5450, Pp3c14_5460, Pp3c14_5870, Pp3c14_5940, Pp3c14_6070, Pp3c14_6499, Pp3c14_6702, Pp3c14_7270, Pp3c14_7510, Pp3c14_7770, Pp3c14_7960, Pp3c14_80, Pp3c14_8560, Pp3c14_8800, Pp3c14_9050, Pp3c14_9250,
Pp3c14_9390, Pp3c14_9440, Pp3c14_9560, Pp3c14_9630, Pp3c14_9740, Pp3c14_9810, Pp3c14_9939, Pp3c15_10400, Pp3c15_10750, Pp3c15_11230, Pp3c15_11340, Pp3c15_1150, Pp3c15_11740, Pp3c15_11755, Pp3c15_11760, Pp3c15_11880, Pp3c15_12130, Pp3c15_12510, Pp3c15_12515, Pp3c15_12700, Pp3c15_1290, Pp3c15_13540, Pp3c15_13560, Pp3c15_1370, Pp3c15_13750,
Pp3c15_140, Pp3c15_14170, Pp3c15_14230, Pp3c15_1470, Pp3c15_14807, Pp3c15_14980, Pp3c15_15060, Pp3c15_15300, Pp3c15_15371, Pp3c15_16440, Pp3c15_16660, Pp3c15_16800, Pp3c15_17020, Pp3c15_17200, Pp3c15_18290, Pp3c15_19050, Pp3c15_19690, Pp3c15_19860, Pp3c15_19925, Pp3c15_20060, Pp3c15_20120, Pp3c15_20190, Pp3c15_20910, Pp3c15_21040, Pp3c15_21130,
Pp3c15_21210, Pp3c15_21360, Pp3c15_21390, Pp3c15_21670, Pp3c15_21760, Pp3c15_21970, Pp3c15_22020, Pp3c15_22031, Pp3c15_2240, Pp3c15_22650, Pp3c15_22670, Pp3c15_22900, Pp3c15_22960, Pp3c15_23225, Pp3c15_23440, Pp3c15_23893, Pp3c15_24070, Pp3c15_24420, Pp3c15_2769, Pp3c15_2880, Pp3c15_3110, Pp3c15_4210, Pp3c15_4220, Pp3c15_440, Pp3c15_4620,
Pp3c15_5070, Pp3c15_5200, Pp3c15_5590, Pp3c15_5700, Pp3c15_6070, Pp3c15_6310, Pp3c15_6330, Pp3c15_6360, Pp3c15_6380, Pp3c15_6410, Pp3c15_6440, Pp3c15_6550, Pp3c15_6840, Pp3c15_6850, Pp3c15_6860, Pp3c15_6870, Pp3c15_6920, Pp3c15_7110, Pp3c15_7350, Pp3c15_7360, Pp3c15_7380, Pp3c15_7520, Pp3c15_7670, Pp3c15_7930, Pp3c15_7980,
Pp3c15_8100, Pp3c15_8103, Pp3c15_8150, Pp3c15_8160, Pp3c15_8710, Pp3c15_9060, Pp3c15_9320, Pp3c15_9510, Pp3c15_9990, Pp3c16_10039, Pp3c16_10130, Pp3c16_10600, Pp3c16_10840, Pp3c16_10920, Pp3c16_11170, Pp3c16_11171, Pp3c16_11310, Pp3c16_11420, Pp3c16_11470, Pp3c16_11720, Pp3c16_11830, Pp3c16_11950, Pp3c16_12160, Pp3c16_12580, Pp3c16_12600,
Pp3c16_12620, Pp3c16_12880, Pp3c16_12980, Pp3c16_12990, Pp3c16_13180, Pp3c16_13430, Pp3c16_13450, Pp3c16_15270, Pp3c16_15552, Pp3c16_16060, Pp3c16_16200, Pp3c16_16250, Pp3c16_16420, Pp3c16_16500, Pp3c16_16590, Pp3c16_16970, Pp3c16_17480, Pp3c16_17710, Pp3c16_17720, Pp3c16_17730, Pp3c16_18230, Pp3c16_18950, Pp3c16_19260, Pp3c16_19681, Pp3c16_21630,
Pp3c16_22490, Pp3c16_22500, Pp3c16_22750, Pp3c16_2310, Pp3c16_23330, Pp3c16_2350, Pp3c16_23610, Pp3c16_23700, Pp3c16_23860, Pp3c16_2470, Pp3c16_25090, Pp3c16_25320, Pp3c16_2570, Pp3c16_25700, Pp3c16_25910, Pp3c16_26081, Pp3c16_3080, Pp3c16_3280, Pp3c16_3650, Pp3c16_3760, Pp3c16_3900, Pp3c16_3910, Pp3c16_4693, Pp3c16_4900, Pp3c16_5870,
Pp3c16_6080, Pp3c16_6360, Pp3c16_6460, Pp3c16_6640, Pp3c16_680, Pp3c16_6820, Pp3c16_6890, Pp3c16_706, Pp3c16_7230, Pp3c16_7420, Pp3c16_7529, Pp3c16_7660, Pp3c16_7664, Pp3c16_7690, Pp3c16_7740, Pp3c16_7800, Pp3c16_7960, Pp3c16_8200, Pp3c16_830, Pp3c16_8430, Pp3c16_8700, Pp3c16_8750, Pp3c16_8950, Pp3c16_9210, Pp3c16_9240,
Pp3c16_980, Pp3c17_10190, Pp3c17_1080, Pp3c17_1110, Pp3c17_1140, Pp3c17_11650, Pp3c17_12850, Pp3c17_12929, Pp3c17_13030, Pp3c17_13031, Pp3c17_13250, Pp3c17_13350, Pp3c17_13520, Pp3c17_13600, Pp3c17_1370, Pp3c17_13931, Pp3c17_1430, Pp3c17_14810, Pp3c17_1510, Pp3c17_15280, Pp3c17_15600, Pp3c17_15750, Pp3c17_16040, Pp3c17_16220, Pp3c17_16320,
Pp3c17_1680, Pp3c17_16870, Pp3c17_17040, Pp3c17_17090, Pp3c17_17500, Pp3c17_17720, Pp3c17_17940, Pp3c17_17970, Pp3c17_18330, Pp3c17_18370, Pp3c17_18650, Pp3c17_19110, Pp3c17_1950, Pp3c17_19900, Pp3c17_19910, Pp3c17_20150, Pp3c17_20160, Pp3c17_20390, Pp3c17_20470, Pp3c17_20740, Pp3c17_2085, Pp3c17_21090, Pp3c17_21640, Pp3c17_2231, Pp3c17_23250,
Pp3c17_23380, Pp3c17_23420, Pp3c17_23630, Pp3c17_2710, Pp3c17_340, Pp3c17_380, Pp3c17_3860, Pp3c17_3880, Pp3c17_4180, Pp3c17_4560, Pp3c17_480, Pp3c17_4830, Pp3c17_5110, Pp3c17_5130, Pp3c17_5460, Pp3c17_5550, Pp3c17_5630, Pp3c17_5660, Pp3c17_580, Pp3c17_5870, Pp3c17_6259, Pp3c17_6480, Pp3c17_650, Pp3c17_6510, Pp3c17_7260,
Pp3c17_7290, Pp3c17_7390, Pp3c17_7490, Pp3c17_7620, Pp3c17_7680, Pp3c17_7730, Pp3c17_7930, Pp3c17_800, Pp3c17_8050, Pp3c17_8570, Pp3c17_8610, Pp3c17_9090, Pp3c17_9260, Pp3c17_9330, Pp3c17_990, Pp3c18_10660, Pp3c18_10870, Pp3c18_10900, Pp3c18_10920, Pp3c18_11030, Pp3c18_11040, Pp3c18_11660, Pp3c18_11670, Pp3c18_12420, Pp3c18_12811,
Pp3c18_13030, Pp3c18_13180, Pp3c18_13290, Pp3c18_13380, Pp3c18_13680, Pp3c18_13930, Pp3c18_1400, Pp3c18_14450, Pp3c18_14936, Pp3c18_16040, Pp3c18_16120, Pp3c18_1690, Pp3c18_1700, Pp3c18_17110, Pp3c18_17520, Pp3c18_17580, Pp3c18_17830, Pp3c18_1800, Pp3c18_18079, Pp3c18_18400, Pp3c18_18430, Pp3c18_18860, Pp3c18_18940, Pp3c18_19045, Pp3c18_19210,
Pp3c18_19470, Pp3c18_19560, Pp3c18_19638, Pp3c18_19990, Pp3c18_20480, Pp3c18_20680, Pp3c18_21190, Pp3c18_21470, Pp3c18_21689, Pp3c18_21810, Pp3c18_21820, Pp3c18_21970, Pp3c18_22450, Pp3c18_2300, Pp3c18_3160, Pp3c18_3220, Pp3c18_3870, Pp3c18_4060, Pp3c18_4290, Pp3c18_4320, Pp3c18_4670, Pp3c18_4750, Pp3c18_4900, Pp3c18_4930, Pp3c18_5340,
Pp3c18_5410, Pp3c18_6179, Pp3c18_640, Pp3c18_6580, Pp3c18_6860, Pp3c18_8070, Pp3c18_8340, Pp3c18_8470, Pp3c18_8800, Pp3c18_9210, Pp3c18_9670, Pp3c18_9710, Pp3c18_9980, Pp3c19_10090, Pp3c19_10130, Pp3c19_10310, Pp3c19_10320, Pp3c19_10980, Pp3c19_11400, Pp3c19_11510, Pp3c19_11670, Pp3c19_12090, Pp3c19_12460, Pp3c19_12500, Pp3c19_12950,
Pp3c19_13250, Pp3c19_14040, Pp3c19_14080, Pp3c19_14150, Pp3c19_14610, Pp3c19_15510, Pp3c19_16000, Pp3c19_16030, Pp3c19_16280, Pp3c19_16299, Pp3c19_1630, Pp3c19_16310, Pp3c19_16640, Pp3c19_16660, Pp3c19_17050, Pp3c19_17130, Pp3c19_17210, Pp3c19_17320, Pp3c19_17750, Pp3c19_17752, Pp3c19_17830, Pp3c19_18410, Pp3c19_1880, Pp3c19_19270, Pp3c19_19290,
Pp3c19_19360, Pp3c19_20070, Pp3c19_20321, Pp3c19_21170, Pp3c19_21190, Pp3c19_21230, Pp3c19_21970, Pp3c19_22340, Pp3c19_2490, Pp3c19_2540, Pp3c19_2580, Pp3c19_320, Pp3c19_3200, Pp3c19_340, Pp3c19_3570, Pp3c19_3610, Pp3c19_4630, Pp3c19_4640, Pp3c19_5610, Pp3c19_6440, Pp3c19_6650, Pp3c19_6820, Pp3c19_7220, Pp3c19_7340, Pp3c19_7620,
Pp3c19_7630, Pp3c19_7680, Pp3c19_8230, Pp3c19_8330, Pp3c19_8720, Pp3c19_8730, Pp3c19_9150, Pp3c19_9430, Pp3c19_9470, Pp3c19_9840, Pp3c1_10040, Pp3c1_10050, Pp3c1_10100, Pp3c1_10120, Pp3c1_10715, Pp3c1_10719, Pp3c1_1080, Pp3c1_1095, Pp3c1_11190, Pp3c1_11500, Pp3c1_11820, Pp3c1_12020, Pp3c1_12140, Pp3c1_12190, Pp3c1_12270,
Pp3c1_1260, Pp3c1_12690, Pp3c1_12740, Pp3c1_12790, Pp3c1_12830, Pp3c1_12890, Pp3c1_13030, Pp3c1_13260, Pp3c1_13780, Pp3c1_13820, Pp3c1_1390, Pp3c1_14610, Pp3c1_14740, Pp3c1_15090, Pp3c1_15380, Pp3c1_15530, Pp3c1_15635, Pp3c1_15970, Pp3c1_16780, Pp3c1_17710, Pp3c1_17760, Pp3c1_18050, Pp3c1_1820, Pp3c1_18250, Pp3c1_18430,
Pp3c1_18490, Pp3c1_18680, Pp3c1_18830, Pp3c1_18880, Pp3c1_190, Pp3c1_19630, Pp3c1_19750, Pp3c1_19762, Pp3c1_19800, Pp3c1_19859, Pp3c1_19940, Pp3c1_19950, Pp3c1_20090, Pp3c1_20190, Pp3c1_20280, Pp3c1_2040, Pp3c1_20630, Pp3c1_20650, Pp3c1_20770, Pp3c1_21100, Pp3c1_21160, Pp3c1_21290, Pp3c1_21400, Pp3c1_2161, Pp3c1_21660,
Pp3c1_21670, Pp3c1_21850, Pp3c1_22040, Pp3c1_22100, Pp3c1_22510, Pp3c1_22540, Pp3c1_22690, Pp3c1_23020, Pp3c1_23140, Pp3c1_23160, Pp3c1_23370, Pp3c1_2350, Pp3c1_23850, Pp3c1_23960, Pp3c1_23980, Pp3c1_24340, Pp3c1_24409, Pp3c1_25430, Pp3c1_25820, Pp3c1_25950, Pp3c1_26030, Pp3c1_26180, Pp3c1_26240, Pp3c1_26660, Pp3c1_26680,
Pp3c1_27050, Pp3c1_27850, Pp3c1_27970, Pp3c1_28370, Pp3c1_28690, Pp3c1_29020, Pp3c1_29030, Pp3c1_29300, Pp3c1_29340, Pp3c1_29500, Pp3c1_29610, Pp3c1_29920, Pp3c1_30380, Pp3c1_30660, Pp3c1_31068, Pp3c1_31250, Pp3c1_31370, Pp3c1_3140, Pp3c1_31750, Pp3c1_31760, Pp3c1_32120, Pp3c1_32509, Pp3c1_32760, Pp3c1_33150, Pp3c1_33430,
Pp3c1_33440, Pp3c1_33500, Pp3c1_33530, Pp3c1_33730, Pp3c1_3440, Pp3c1_34522, Pp3c1_34850, Pp3c1_34880, Pp3c1_34920, Pp3c1_35400, Pp3c1_35736, Pp3c1_35760, Pp3c1_35940, Pp3c1_36000, Pp3c1_36050, Pp3c1_36129, Pp3c1_36200, Pp3c1_36240, Pp3c1_36480, Pp3c1_36680, Pp3c1_36850, Pp3c1_37080, Pp3c1_37090, Pp3c1_37110, Pp3c1_37310,
Pp3c1_37440, Pp3c1_37450, Pp3c1_38330, Pp3c1_38970, Pp3c1_39030, Pp3c1_3910, Pp3c1_39100, Pp3c1_39710, Pp3c1_39880, Pp3c1_40060, Pp3c1_40190, Pp3c1_40230, Pp3c1_40270, Pp3c1_40330, Pp3c1_40460, Pp3c1_40800, Pp3c1_41170, Pp3c1_4120, Pp3c1_41280, Pp3c1_41950, Pp3c1_41960, Pp3c1_4210, Pp3c1_42150, Pp3c1_42380, Pp3c1_42650,
Pp3c1_42690, Pp3c1_4270, Pp3c1_42700, Pp3c1_42880, Pp3c1_42950, Pp3c1_43050, Pp3c1_4421, Pp3c1_4720, Pp3c1_4750, Pp3c1_540, Pp3c1_60, Pp3c1_6200, Pp3c1_6480, Pp3c1_6630, Pp3c1_6740, Pp3c1_6750, Pp3c1_7170, Pp3c1_7300, Pp3c1_7439, Pp3c1_7460, Pp3c1_7500, Pp3c1_7649, Pp3c1_7900, Pp3c1_8310, Pp3c1_8340,
Pp3c1_860, Pp3c1_9166, Pp3c1_9270, Pp3c1_9330, Pp3c1_9580, Pp3c1_9790, Pp3c20_10070, Pp3c20_10120, Pp3c20_10460, Pp3c20_10590, Pp3c20_1060, Pp3c20_10790, Pp3c20_12350, Pp3c20_1250, Pp3c20_12500, Pp3c20_129, Pp3c20_13280, Pp3c20_13658, Pp3c20_140, Pp3c20_1403, Pp3c20_1460, Pp3c20_150, Pp3c20_1550, Pp3c20_15780, Pp3c20_15801,
Pp3c20_15990, Pp3c20_160, Pp3c20_16230, Pp3c20_16400, Pp3c20_16530, Pp3c20_16650, Pp3c20_1670, Pp3c20_16710, Pp3c20_16720, Pp3c20_17000, Pp3c20_17160, Pp3c20_17410, Pp3c20_17530, Pp3c20_17660, Pp3c20_17800, Pp3c20_17910, Pp3c20_18010, Pp3c20_18034, Pp3c20_18180, Pp3c20_19150, Pp3c20_20219, Pp3c20_20510, Pp3c20_20810, Pp3c20_20820, Pp3c20_20960,
Pp3c20_210, Pp3c20_2100, Pp3c20_2130, Pp3c20_2140, Pp3c20_21540, Pp3c20_21690, Pp3c20_21890, Pp3c20_2230, Pp3c20_22320, Pp3c20_22530, Pp3c20_2280, Pp3c20_22950, Pp3c20_23037, Pp3c20_23100, Pp3c20_23120, Pp3c20_23220, Pp3c20_23280, Pp3c20_23600, Pp3c20_2380, Pp3c20_2410, Pp3c20_2420, Pp3c20_2440, Pp3c20_2600, Pp3c20_2640, Pp3c20_280,
Pp3c20_283, Pp3c20_2850, Pp3c20_3140, Pp3c20_3170, Pp3c20_3400, Pp3c20_351, Pp3c20_371, Pp3c20_3900, Pp3c20_40, Pp3c20_4249, Pp3c20_448, Pp3c20_4750, Pp3c20_4830, Pp3c20_5160, Pp3c20_5180, Pp3c20_5720, Pp3c20_5740, Pp3c20_5750, Pp3c20_6040, Pp3c20_61, Pp3c20_6130, Pp3c20_6140, Pp3c20_6180, Pp3c20_6350, Pp3c20_6430,
Pp3c20_6510, Pp3c20_6540, Pp3c20_6870, Pp3c20_7190, Pp3c20_7250, Pp3c20_7260, Pp3c20_7860, Pp3c20_7990, Pp3c20_80, Pp3c20_8020, Pp3c20_8180, Pp3c20_8250, Pp3c20_8360, Pp3c20_8540, Pp3c20_9200, Pp3c20_9210, Pp3c20_9230, Pp3c20_9290, Pp3c20_9330, Pp3c20_9480, Pp3c21_10260, Pp3c21_10290, Pp3c21_10470, Pp3c21_10710, Pp3c21_10890,
Pp3c21_10940, Pp3c21_11200, Pp3c21_11220, Pp3c21_11700, Pp3c21_1180, Pp3c21_12497, Pp3c21_128, Pp3c21_13169, Pp3c21_13190, Pp3c21_13610, Pp3c21_13700, Pp3c21_13710, Pp3c21_1380, Pp3c21_14550, Pp3c21_1470, Pp3c21_14810, Pp3c21_14880, Pp3c21_150, Pp3c21_1520, Pp3c21_15210, Pp3c21_15450, Pp3c21_15520, Pp3c21_15529, Pp3c21_16630, Pp3c21_16730,
Pp3c21_17004, Pp3c21_17550, Pp3c21_17690, Pp3c21_18010, Pp3c21_18320, Pp3c21_18550, Pp3c21_19100, Pp3c21_1940, Pp3c21_19540, Pp3c21_19780, Pp3c21_20870, Pp3c21_21199, Pp3c21_21840, Pp3c21_22610, Pp3c21_3010, Pp3c21_3130, Pp3c21_320, Pp3c21_3370, Pp3c21_340, Pp3c21_3740, Pp3c21_4389, Pp3c21_4740, Pp3c21_4780, Pp3c21_4870, Pp3c21_4880

Regulon: Pp3c3_26370 targets
